L-lysine biosynthesis via AAA pathway in Kalmanozyma brasiliensis GHG001

Class: Amino-acid biosynthesis. Proteins placed by automatic annotation (unreviewed entries).

Sub-pathway: L-alpha-aminoadipate from 2-oxoglutarate
Step 1 of 5: homocitrate synthase (EC 2.3.3.14). Genes: PSEUBRA_SCAF13g02007 (V5EZ15)
  acetyl-CoA + 2-oxoglutarate + H2O = (2R)-homocitrate + CoA + H(+) [RHEA:12929]
Step 3 of 5: homoaconitate hydratase (EC 4.2.1.36). Genes: PSEUBRA_SCAF15g05675 (V5F0D4)
  (2R,3S)-homoisocitrate = cis-homoaconitate + H2O [RHEA:15485]

Sub-pathway: L-lysine from L-alpha-aminoadipate (fungal route)
Step 1 of 3: L-aminoadipate-semialdehyde dehydrogenase (EC 1.2.1.31); L-2-aminoadipate reductase (EC 1.2.1.95). Genes: PSEUBRA_SCAF2g02762 (V5ERB2)
  (S)-2-amino-6-oxohexanoate + NAD(+) + H2O = L-2-aminoadipate + NADH + 2 H(+) [RHEA:12308]
  (S)-2-amino-6-oxohexanoate + NADP(+) + H2O = L-2-aminoadipate + NADPH + 2 H(+) [RHEA:12304]
  (S)-2-amino-6-oxohexanoate + AMP + diphosphate + NADP(+) = L-2-aminoadipate + NADPH + ATP + H(+) [RHEA:46936]
Step 3 of 3: saccharopine dehydrogenase (NAD(+), L-lysine-forming) (EC 1.5.1.7). Genes: PSEUBRA_SCAF13g01905 (V5F114)
  L-saccharopine + NAD(+) + H2O = L-lysine + 2-oxoglutarate + NADH + H(+) [RHEA:12440]
